Monoterpenoid biosynthesis - Telopea speciosissima (New South Wales waratah)
KEGG pathway tss00902
Organism: Telopea speciosissima (New South Wales waratah) (Eukaryotes > Plants > Eudicots > Protea family)
Derived from the reference map by orthology, which does not show that the pathway is active here.
Class: Metabolism > Metabolism of terpenoids and polyketides

## Reactions
- (6E)-8-Hydroxygeraniol => (6E)-8-Oxogeranial. (6E)-8-Hydroxygeraniol + 2 NADP+ <=> (6E)-8-Oxogeranial + 2 NADPH + 2 H+ (R08499, EC 1.1.1.324). Catalysed by 8-hydroxygeraniol dehydrogenase: 122645617, 122645627, 122660519, 122660520, 122660521, 122660522, 122660523, 122661590.
- (-)-Menthone => (+)-Neomenthol. (+)-Neomenthol + NADP+ <=> (-)-Menthone + NADPH + H+ (R02548, EC 1.1.1.208). Catalysed by (+)-neomenthol dehydrogenase: 122641779, 122642304, 122642305, 122643942, 122643943, 122643945, 122643946, 122643947, 122643948, 122646478, 122653497, 122657009, 122662608, 122662622, 122662641, 122663649, 122668335, 122669135, 122669138.
